Isoprenoid biosynthesis in Methanococcus maripaludis S2

Genome GCF_000011585.1 (Euryarchaeota); 6 of 18 orthologous groups present.

- GldA, Glycerol dehydrogenase (COG0371; EC 1.1.1.6): MMP_RS01235 (WP_011170169.1, 334 aa)
- PksG, 3-hydroxy-3-methylglutaryl CoA synthase (COG3425; EC 2.3.3.10): MMP_RS06235 (WP_011171155.1, 349 aa)
- HMG1, Hydroxymethylglutaryl-CoA reductase (COG1257; EC 1.1.1.34): MMP_RS00495 (WP_011170031.1, 408 aa)
- ERG12, Mevalonate kinase (COG1577; EC 2.7.1.36): MMP_RS06890 (WP_011171279.1, 317 aa)
- LldD, Isopentenyl-diphosphate delta-isomerase (COG1304; EC 5.3.3.2): MMP_RS00265 (WP_011169987.1, 355 aa)
- IspA, Geranylgeranyl pyrophosphate synthase (COG0142; EC 2.5.1.10): MMP_RS00275 (WP_011169989.1, 317 aa)
Not found in this genome: GlpA (COG0578), GpsA (COG0240), DAK1 (COG2376), ERG8 (COG3890), MVD1 (COG3407), Idi (COG1443), Dxr (COG0743), IspD (COG1211), IspE (COG1947), IspF (COG0245), IspG (COG0821), IspH (COG0761)
